EMBL GEMs Aquimixticola soesokkakensis CECT 8620: Glycolysis / Gluconeogenesis
Organism: Aquimixticola soesokkakensis CECT 8620
20 reactions and 25 genes.
The model file names no subsystems; reactions are grouped by the subsystem or pathway that their identifiers have in BiGG, VMH, KEGG or MetaCyc, so a group may be only a fragment of its pathway.

reaction | equation | compartment | EC | gene rule | PMID
Alcohol dehydrogenase (ethanol, NADP) | Ethanol + NADP+ <-> Acetaldehyde + H+ + NADPH | cytosol | 1.1.1.1, 1.1.1.184, 1.1.1.2 | WP_085836916.1 | -
Enolase | D-Glycerate 2-phosphate <-> H2O + Phosphoenolpyruvate | cytosol | 4.2.1.11 | WP_085836651.1 | -
Pyruvate kinase | ADP + H+ + Phosphoenolpyruvate -> ATP + Pyruvate | cytosol | 2.7.1.40 | WP_085836572.1 or WP_085836760.1 | -
Pyruvate-ferredoxin oxidoreductase | CoA + Pyruvate + 2 Oxidized ferredoxin -> Acetyl-CoA + CO2 + H+ + 2 Reduced ferredoxin | cytosol | 1.2.7.1, 1.2.7.11 | - | -
Fructose-bisphosphate aldolase | D-Fructose 1,6-bisphosphate <-> Dihydroxyacetone phosphate + Glyceraldehyde 3-phosphate | cytosol | 4.1.2.13 | WP_085836593.1 | -
Triose-phosphate isomerase | Dihydroxyacetone phosphate <-> Glyceraldehyde 3-phosphate | cytosol | 5.3.1.1 | WP_085836482.1 or WP_085836594.1 or WP_085837660.1 | -
Glyceraldehyde-3-phosphate dehydrogenase | Glyceraldehyde 3-phosphate + NAD+ + Phosphate <-> 3-Phospho-D-glyceroyl phosphate + H+ + NADH | cytosol | 1.2.1.59 | WP_085837860.1 or WP_085837861.1 | -
Glyceraldehyde-3-phosphate dehydrogenase (NAD(P)+) (phosphorylating) | 3-Phospho-D-glyceroyl phosphate + H+ + NADPH -> Glyceraldehyde 3-phosphate + NADP+ + Phosphate | cytosol | 1.2.1.59 | WP_085837860.1 | -
Phosphoglycerate kinase | 3-Phospho-D-glycerate + ATP <-> 3-Phospho-D-glyceroyl phosphate + ADP | cytosol | 2.7.2.3 | WP_085836594.1 | -
Glycine-cleavage complex | NAD+ + Dihydrolipolprotein -> H+ + NADH + Lipoylprotein | cytosol | 1.8.1.4 | WP_085837135.1 | -
Hexokinase (D-glucose:ATP) | ATP + D-Glucose -> ADP + D-Glucose 6-phosphate + H+ | cytosol | 2.7.1.2 | WP_085837198.1 or WP_085837780.1 | -
Glucose-6-phosphate isomerase | D-Glucose 6-phosphate <-> D-Fructose 6-phosphate | cytosol | 5.3.1.9 | WP_085836349.1 | -
PEPCK re | GTP + Oxaloacetate -> CO2 + GDP + Phosphoenolpyruvate | cytosol | 4.1.1.32 | WP_085835122.1 | -
Phosphoglycerate mutase | D-Glycerate 2-phosphate <-> 3-Phospho-D-glycerate | cytosol | 5.4.2.12 | WP_085834968.1 or WP_085835700.1 or WP_085836493.1 or WP_085836632.1 | -
1,4-alpha-glucan branching enzyme (glycogen -> bglycogen) | Glycogen -> Branching glycogen | cytosol | 2.4.1.18 | WP_085836527.1 | -
Glycogen phosphorylase | Branching glycogen + Phosphate -> D-Glucose 1-phosphate | cytosol | 2.4.1.1 | WP_085836528.1 | -
Glucose-1-phosphate adenylyltransferase | ATP + D-Glucose 1-phosphate + H+ -> ADPglucose + Diphosphate | cytosol | 2.7.7.27 | WP_085834825.1 or WP_085836526.1 | -
Glycogen synthase (ADPGlc) | ADPglucose -> ADP + Glycogen + H+ | cytosol | 2.4.1.21 | WP_085836525.1 | -
Glycogen phosphorylase | Glycogen + Phosphate -> D-Glucose 1-phosphate | cytosol | - | WP_085836527.1 or WP_085836528.1 | -
Glycogen debranching enzyme (bglycogen -> glycogen) | Branching glycogen -> Glycogen | cytosol | 2.4.1.18 | WP_085836879.1 | -